brassinosteroid biosynthesis I

Organism: Helianthus annuus
Source: SunflowerCyc enzyme list, placed on PMN pathways by enzyme name (computationally predicted pathway/genome database)

Identifier: PWY-699
Synonyms: brassinosteroid biosynthesis - early and late C-6 oxidation pathways
Pathway class: Brassinosteroid Biosynthesis
Evidence in the reference record: experimental
References: PMID 11746219, 10982435, 11268216, 9865154, 14502988, 17138693

Summary (from the reference record of this pathway):
Brassinosteroids are steroidal hormones that regulate the growth and development of plants. Brassinosteroids are C27, C28 and C29 steroids depending on their C-24 alkyl substituents. More than 50 free, naturally occurring brassinosteroids have been identified in plants, of which brassinolide (BL) is the most biologically active C28, and together with its C28 congeners, is distributed widely in the plant kingdom [PMID 15012241]. The biosynthesis pathway of brassinolide was initially elucidated using cultured Catharanthus roseus cells. Extensive metabolic studies suggested parallel-branched brassinolide pathways, namely the early and late C-6 oxidation pathways [PMID 14502988]. It has proposed that the late C-6 oxidation pathway plays a predominant role in the light, whereas the early C-6 oxidation pathway is dominant in the dark [PMID 10982435]. Recent studies suggest that there is a crosstalk between these parallel pathways, implying that they are not totally autonomous. The operation of an early C-22 oxidation branch of the brassinosteroid biosynthetic pathway has also been demonstrated (see brassinosteroid biosynthesis II) [PMID 12376657]. Thus, brassinosteroid biosynthesis pathways are highly networked. The identification of Arabidopsis mutants defective in enzymes of the various branches of the brassinosteroids biosynthesis pathway has been instrumental in the elucidation of the many steps of the biosynthesis of those compounds. Those mutants often display a dwarf phenotype. Although the current evidence indicates that both the early and late C-6 oxidation pathways are common in the plant kingdom, as seen in plants such as rice, pea and zinnia [PMID 11161013, 12223591, 12445121], it appears that in tomato and tobacco the late C-6 oxidation pathway is predominant as endogenous brassinosteroids of these species comprise only members of this branch [PMID 11551544, 10631252, 9990098]. A putative brassinosteroid receptor has been described: BRI1 [PMID 11268216]. Although many of the genes encoding brassinosteroid biosynthetic enzymes have been cloned using brassinosteroid biosynthetic mutants, with the exception of the enzymes encoded by DWF4 and DET2, few have been expressed and purified.

Steps:
1. campesterol => campest-4-en-3β-ol (EC 5.3.3.1; RXN-709)
   no enzyme is linked to this step in the database
2. campest-4-en-3β-ol + NAD+ => campest-4-en-3-one + NADH + H+ (EC 1.1.1.357; RXN-710)
   no enzyme is linked to this step in the database
3. H+ + campest-4-en-3-one + NADPH => (5α)-campestan-3-one + NADP+ (EC 1.3.1; RXN-711)
   no enzyme is linked to this step in the database
4. (5α)-campestan-3-one + a reduced two electron carrier => campestanol + an oxidized electron carrier (EC 1.1; RXN-712)
   no enzyme is linked to this step in the database
5. H+ + campestanol + dioxygen + NADPH => 6-deoxocathasterone + H2O + NADP+ (EC 1.14.13; RXN-773)
   enzyme: campestanol hydroxylase, encoded by HanXRQChr16g0530291, HanXRQChr12g0373781, HanXRQChr03g0085671, HanXRQChr03g0089041
6. 6-deoxocathasterone + dioxygen + a reduced two electron carrier => 6-deoxoteasterone + H2O + an oxidized electron carrier (EC 1.14.99; RXN-774)
   enzyme: 6-deoxocathasterone hydroxylase, encoded by HanXRQChr15g0496251, HanXRQChr08g0222121
7. 6-deoxoteasterone + an oxidized electron carrier => 3-dehydro-6-deoxoteasterone + a reduced two electron carrier (EC 1.1; RXN-775)
   no enzyme is linked to this step in the database
8. 3-dehydro-6-deoxoteasterone + a reduced two electron carrier => 6-deoxotyphasterol + an oxidized electron carrier (EC 1.1; RXN-776)
   no enzyme is linked to this step in the database
9. 6-deoxotyphasterol + dioxygen + a reduced [NADPH-hemoprotein reductase] => 6-deoxocastasterone + H2O + an oxidized [NADPH-hemoprotein reductase] (EC 1.14.14; RXN-777)
   enzyme: 6-deoxotyphasterol C-23 hydroxylase, encoded by HanXRQChr10g0313081, HanXRQChr16g0530811, HanXRQChr12g0360611
10. 6-deoxocastasterone + dioxygen + NADPH + H+ => 6α-hydroxy-castasterone + H2O + NADP+ (EC 1.14.13; RXN-778)
   no enzyme is linked to this step in the database
11. 6α-hydroxy-castasterone + NADP+ => castasterone + NADPH + H+ (EC 1.1.1; RXN-779)
   enzyme: castasterone synthase, encoded by HanXRQChr17g0546501, HanXRQChr15g0472761, HanXRQChr15g0472771
12. 6-deoxotyphasterol + dioxygen + NADPH + H+ => 6-hydroxytyphasterol + H2O + NADP+ (EC 1.14.13; RXN-4241)
   no enzyme is linked to this step in the database
   follows step 8
13. 6-hydroxytyphasterol + NADP+ => typhasterol + NADPH + H+ (EC 1.1.1; RXN-16171)
   no enzyme is linked to this step in the database
14. 3-dehydro-6-deoxoteasterone + dioxygen + NADPH + H+ => 3-dehydro-6-hydroxyteasterone + H2O + NADP+ (EC 1.14.13; RXN-11535)
   no enzyme is linked to this step in the database
   follows step 7
15. 3-dehydro-6-hydroxyteasterone + NADP+ => 3-dehydroteasterone + NADPH + H+ (EC 1.1.1; RXN-16173)
   no enzyme is linked to this step in the database
16. 6-deoxoteasterone + dioxygen + NADPH + H+ => 6-hydroxyteasterone + H2O + NADP+ (EC 1.14.13; RXN-11536)
   no enzyme is linked to this step in the database
   follows step 6
17. 6-hydroxyteasterone + NADP+ => teasterone + NADPH + H+ (EC 1.1.1; RXN-16172)
   no enzyme is linked to this step in the database
18. campestanol + dioxygen + a reduced two electron carrier => (6α)-hydroxycampestanol + H2O + an oxidized electron carrier (EC 1.14.99; RXN-713)
   no enzyme is linked to this step in the database
   follows step 4
19. (6α)-hydroxycampestanol + an oxidized electron carrier => 6-oxocampestanol + a reduced two electron carrier (RXN-714)
   no enzyme is linked to this step in the database
20. H+ + 6-oxocampestanol + dioxygen + NADPH => cathasterone + H2O + NADP+ (EC 1.14.13; RXN-715)
   enzyme: 6-oxocampestanol hydroxylase, encoded by HanXRQChr16g0530291, HanXRQChr12g0373781, HanXRQChr03g0085671, HanXRQChr03g0089041
21. cathasterone + dioxygen + a reduced two electron carrier => teasterone + H2O + an oxidized electron carrier (EC 1.14.99; RXN-716)
   enzyme: cathasterone hydroxylase, encoded by HanXRQChr15g0496251, HanXRQChr08g0222121
22. teasterone + an oxidized electron carrier => 3-dehydroteasterone + a reduced two electron carrier (RXN-717)
   no enzyme is linked to this step in the database
   follows step 17
23. 3-dehydroteasterone + a reduced two electron carrier => typhasterol + an oxidized electron carrier (RXN-718)
   no enzyme is linked to this step in the database
   follows step 15
24. typhasterol + dioxygen + a reduced two electron carrier => castasterone + H2O + an oxidized electron carrier (EC 1.14.99; RXN-719)
   enzyme: typhasterol C-23 hydroxylase, encoded by HanXRQChr10g0313081, HanXRQChr16g0530811, HanXRQChr12g0360611
   follows step 13
25. H+ + castasterone + NADPH + dioxygen => brassinolide + NADP+ + H2O (EC 1.14.13; RXN-720)
   enzyme: brassinolide synthase, encoded by HanXRQChr17g0546501, HanXRQChr15g0472761, HanXRQChr15g0472771
   follows step 11

Genes (12): HanXRQChr16g0530291, HanXRQChr12g0373781, HanXRQChr03g0085671, HanXRQChr03g0089041, HanXRQChr15g0496251, HanXRQChr08g0222121, HanXRQChr10g0313081, HanXRQChr16g0530811, HanXRQChr12g0360611, HanXRQChr17g0546501, HanXRQChr15g0472761, HanXRQChr15g0472771
